7,8-dihydroneopterin triphosphate biosynthesis in Paraburkholderia caballeronis

Class: Cofactor biosynthesis. Proteins placed by automatic annotation (unreviewed entries).

Sub-pathway: 7,8-dihydroneopterin triphosphate from GTP
Step 1 of 1: GTP cyclohydrolase I (EC 3.5.4.16). Genes: folE2 (SAMN05192542_10498, A0A1H7KXK6), folE (SAMN05192542_106186, A0A1H7P2S3)
  GTP + H2O = 7,8-dihydroneopterin 3'-triphosphate + formate + H(+) [RHEA:17473]
